MapMan bin: Protein translocation > mitochondrion > inner mitochondrion membrane TIM22 insertion system > component Tim22
Species: Solanum lycopersicum
Database: MapMan bin assignment (PLAZA 5.0)
Identifier: 23.2.4.1
Parent bin: Protein translocation > mitochondrion > inner mitochondrion membrane TIM22 insertion system

Genes assigned to this bin (1):
- LOC101248641 (mitochondrial import inner membrane translocase subunit TIM22-4)
